AGORA2 Coprococcus eutactus ERR1203946: Purine synthesis
Organism: Coprococcus eutactus ERR1203946
11 reactions and 10 genes.

reaction | equation | compartment | EC | gene rule | PMID
adenylsuccinate lyase | N6-(1,2-Dicarboxyethyl)-AMP <=> AMP + Fumarate | cytosol | 4.3.2.2 | ERR1203946.contigs.RAST.CDS.1632 | -
adenylosuccinate lyase | (S)-2-[5-Amino-1-(5-phospho-D-ribosyl)imidazole-4-carboxamido]succinate <=> 5-Amino-1-(5-Phospho-D-ribosyl)imidazole-4-carboxamide + Fumarate | cytosol | 4.3.2.2 | ERR1203946.contigs.RAST.CDS.1632 | -
Phosphoribosylaminoimidazolecarboxamide Formyltransferase | 10-Formyltetrahydrofolate + 5-Amino-1-(5-Phospho-D-ribosyl)imidazole-4-carboxamide <=> 5-Formamido-1-(5-phospho-D-ribosyl)imidazole-4-carboxamide + 5,6,7,8-Tetrahydrofolate | cytosol | 2.1.2.3 | ERR1203946.contigs.RAST.CDS.2598 and ERR1203946.contigs.RAST.CDS.2598 | -
IMP Cyclohydrolase | Water + IMP <=> 5-Formamido-1-(5-phospho-D-ribosyl)imidazole-4-carboxamide | cytosol | 2.1.2.3, 3.5.4.10 | ERR1203946.contigs.RAST.CDS.2598 and ERR1203946.contigs.RAST.CDS.2598 | -
Glutamine Phosphoribosyldiphosphate Amidotransferase | L-glutamine + Water + 5-Phospho-alpha-D-ribose 1-diphosphate => L-glutamate + Diphosphate + 5-Phospho-beta-D-ribosylamine | cytosol | 2.4.2.14 | ERR1203946.contigs.RAST.CDS.751 or ERR1203946.contigs.RAST.CDS.1634 | -
phosphoribosylglycinamide synthetase | ATP + Glycine + 5-Phospho-beta-D-ribosylamine => ADP + N1-(5-Phospho-D-ribosyl)glycinamide + proton + hydrogenphosphate | cytosol | 6.3.4.13 | ERR1203946.contigs.RAST.CDS.174 | -
phosphoribosylglycinamide formyltransferase, irreversible | 10-Formyltetrahydrofolate + N1-(5-Phospho-D-ribosyl)glycinamide => N2-Formyl-N1-(5-phospho-D-ribosyl)glycinamide + proton + 5,6,7,8-Tetrahydrofolate | cytosol | 2.1.2.2 | ERR1203946.contigs.RAST.CDS.173 | -
Phosphoribosylformylglycinamidine Synthase | ATP + N2-Formyl-N1-(5-phospho-D-ribosyl)glycinamide + L-glutamine + Water => ADP + 2-(Formamido)-N1-(5-phospho-D-ribosyl)acetamidine + L-glutamate + proton + hydrogenphosphate | cytosol | 6.3.5.3 | ERR1203946.contigs.RAST.CDS.1275 and ERR1203946.contigs.RAST.CDS.1275 and unknown gene | -
phosphoribosylaminoimidazole synthase | ATP + 2-(Formamido)-N1-(5-phospho-D-ribosyl)acetamidine => ADP + 5-amino-1-(5-phospho-D-ribosyl)imidazole + 2 proton + hydrogenphosphate | cytosol | 6.3.3.1 | ERR1203946.contigs.RAST.CDS.172 | -
Phosphoribosylaminoimidazole carboxylase | 5-amino-1-(5-phospho-D-ribosyl)imidazole + ATP + Bicarbonate => 5-amino-1-(5-phospho-D-ribosyl)imidazole-4-carboxylate + ADP + proton + hydrogenphosphate | cytosol | 4.1.1.21 | ERR1203946.contigs.RAST.CDS.163 and unknown gene | -
phosphoribosylaminoimidazolesuccinocarboxamide synthase | 5-amino-1-(5-phospho-D-ribosyl)imidazole-4-carboxylate + L-aspartate + ATP => (S)-2-[5-Amino-1-(5-phospho-D-ribosyl)imidazole-4-carboxamido]succinate + ADP + proton + hydrogenphosphate | cytosol | 6.3.2.6 | ERR1203946.contigs.RAST.CDS.1051 | -